One subsystem of phaeogem Hapterophycus canaliculatus MALE, a genome-scale metabolic model of Hapterophycus canaliculatus: 5 reactions and 22 genes.

- UDP-N-acetyl-α-D-glucosamine + Man5(GlcNAc)2-[protein] (isomer 5A1,2) → H+ + Man5(GlcNAc)3-[protein] + UDP in the cytosol. 2.4.1.101-RXN, encoded by (H_canaliculatus_M_contigs13465_1_1 and H_canaliculatus_M_contigs38428_1_1) or (H_canaliculatus_M_contigs19334_1_1) or (H_canaliculatus_M_contigs21676_1_2) or (H_canaliculatus_M_contigs21886_1_1) or (H_canaliculatus_M_contigs13465_1_1).
- UDP-N-acetyl-α-D-glucosamine + Man3(GlcNAc)4-[protein] → a {β-D-GlcNAc-(1→2)-[β-D-GlcNAc-(1→4)]-α-D-Man-(1→3)-[β-D-GlcNAc-(1→2)-α-D-Man-(1→6)]-β-D-Man-(1→4)-β-D-GlcNAc-(1→4)-β-D-GlcNAc}-N-Asn-[protein] + UDP + H+ in the cytosol. GnTIV, encoded by (H_canaliculatus_M_contigs3720_1_1) or (H_canaliculatus_M_contigs25922_1_1) or (H_canaliculatus_M_contigs23411_1_1 and H_canaliculatus_M_contigs25922_1_1) or (H_canaliculatus_M_contigs3772_2_1 and H_canaliculatus_M_contigs45066_2_1).
- UDP-N-acetyl-α-D-glucosamine + a {β-D-GlcNAc-(1→2)-[β-D-GlcNAc-(1→4)]-α-D-Man-(1→3)-[β-D-GlcNAc-(1→2)-α-D-Man-(1→6)]-β-D-Man-(1→4)-β-D-GlcNAc-(1→4)-β-D-GlcNAc}-N-Asn-[protein] → a {β-D-GlcNAc-(1→2)-[β-D-GlcNAc-(1→4)]-α-D-Man-(1→3)-[β-D-GlcNAc-(1→2)-[β-D-GlcNAc-(1→6)]-α-D-Man-(1→6)]-β-D-Man-(1→4)-β-D-GlcNAc-(1→4)-β-D-GlcNAc}-N-Asn-[protein] + H+ + UDP in the cytosol. GnTV, encoded by H_canaliculatus_M_contigs17370_1_1.
- 4 UDP-α-D-galactose + a {β-D-GlcNAc-(1→2)-[β-D-GlcNAc-(1→4)]-α-D-Man-(1→3)-[β-D-GlcNAc-(1→2)-[β-D-GlcNAc-(1→6)]-α-D-Man-(1→6)]-β-D-Man-(1→4)-β-D-GlcNAc-(1→4)-β-D-GlcNAc}-N-Asn-[protein] → a {β-D-Gal-(1→4)-β-D-GlcNAc-(1→2)-[β-D-Gal-(1→4)-β-D-GlcNAc-(1→4)]-α-D-Man-(1→3)-[β-D-Gal-(1→4)-β-D-GlcNAc-(1→2)-[β-D-Gal-(1→4)-β-D-GlcNAc-(1→6)]-α-D-Man-(1→6)]-β-D-Man-(1→4)-β-D-GlcNAc-(1→4)-β-D-GlcNAc}-N-Asn-[protein] + 4 UDP + 4 H+ in the cytosol. RXN-19001, encoded by (H_canaliculatus_M_contigs54933_1_1 and H_canaliculatus_M_contigs41542_1_1) or (H_canaliculatus_M_contigs10803_2_1) or (H_canaliculatus_M_contigs65012_2_1 and H_canaliculatus_M_contigs11872_3_1 and H_canaliculatus_M_contigs11872_2_1).
- GDP-β-L-fucose + Man3(GlcNAc)4-[protein] → H+ + an N4-{β-D-GlcNAc-(1→2)-α-D-Man-(1→3)-[β-D-GlcNAc-(1→2)-α-D-Man-(1→6)]-β-D-Man-(1→4)-β-D-GlcNAc-(1→4)-[α-L-Fuc-(1→6)]-β-D-GlcNAc}-N-Asn-[protein] + GDP in the cytosol. FucT, encoded by (H_canaliculatus_M_contigs4729_1_1) or (H_canaliculatus_M_contigs6232_1_1) or (H_canaliculatus_M_contigs7761_1_1) or (H_canaliculatus_M_contigs2210_1_1) or (H_canaliculatus_M_contigs6232_1_1 and H_canaliculatus_M_contigs2210_1_1 and H_canaliculatus_M_contigs4729_1_1) or (H_canaliculatus_M_contigs16114_1_1).

Genes: H_canaliculatus_M_contigs13465_1_1, H_canaliculatus_M_contigs38428_1_1, H_canaliculatus_M_contigs19334_1_1, H_canaliculatus_M_contigs21676_1_2, H_canaliculatus_M_contigs21886_1_1, H_canaliculatus_M_contigs3720_1_1, H_canaliculatus_M_contigs25922_1_1, H_canaliculatus_M_contigs23411_1_1, H_canaliculatus_M_contigs3772_2_1, H_canaliculatus_M_contigs45066_2_1, H_canaliculatus_M_contigs17370_1_1, H_canaliculatus_M_contigs4729_1_1, H_canaliculatus_M_contigs6232_1_1, H_canaliculatus_M_contigs7761_1_1, H_canaliculatus_M_contigs2210_1_1, H_canaliculatus_M_contigs16114_1_1, H_canaliculatus_M_contigs54933_1_1, H_canaliculatus_M_contigs41542_1_1, H_canaliculatus_M_contigs10803_2_1, H_canaliculatus_M_contigs65012_2_1, H_canaliculatus_M_contigs11872_3_1, H_canaliculatus_M_contigs11872_2_1

Subsystem: complex N-linked glycan biosynthesis (vertebrates)